Exopolysaccharide biosynthesis - Skermania pinensis
KEGG pathway spin00543
Organism: Skermania pinensis (Prokaryotes > Bacteria > Actinomycetota > Skermania)
The steps and any description are KEGG's general ones. This genome's genes are matched to them by orthology.
Class: Metabolism > Glycan biosynthesis and metabolism

Genes:
  KV203_07780: glycosyltransferase family 4 protein [K03208]
  KV203_07800: colanic acid biosynthesis acetyltransferase [K03818; EC 2.3.1.-]
  KV203_04995: undecaprenyl/decaprenyl-phosphate alpha-N-acetylglucosaminyl 1-phosphate transferase [K02851; EC 2.7.8.33, 2.7.8.35]
